Organism: Lonicera japonica
Source: MapMan bin assignment (PLAZA 5.0)

Genes assigned to this bin (2):
- Lj1A1084T71
- Lj2A408G49

MapMan bin: Multi-process regulation > UPR (Unfolded Protein Response) signalling > S1P/S2P-bZIP17/28 pathway > transcription factor (bZIP17/28)
Identifier: 27.11.2.3
Parent bin: Multi-process regulation > UPR (Unfolded Protein Response) signalling > S1P/S2P-bZIP17/28 pathway
